L-cysteine biosynthesis in Pseudooceanicola albus

Class: Amino-acid biosynthesis. Proteins placed by automatic annotation (unreviewed entries).

Sub-pathway: L-cysteine from L-serine
Step 1 of 2: serine O-acetyltransferase (EC 2.3.1.30). Genes: cysE (GR170_23755, A0A6L7G9H6)
  L-serine + acetyl-CoA = O-acetyl-L-serine + CoA [RHEA:24560]
Step 2 of 2: cysteine synthase (EC 2.5.1.47). Genes: cysK (GR170_22250, A0A6L7G8Z8)
  O-acetyl-L-serine + hydrogen sulfide = L-cysteine + acetate [RHEA:14829]
